3-deoxy-D-manno-octulosonate biosynthesis in Cytobacillus horneckiae

Class: Carbohydrate biosynthesis. Proteins placed by automatic annotation (unreviewed entries).

Sub-pathway: 3-deoxy-D-manno-octulosonate from D-ribulose 5-phosphate
Step 2 of 3: 3-deoxy-8-phosphooctulonate synthase (EC 2.5.1.55). Genes: kdsA (CWS20_13515, A0A2N0ZFE4)
  D-arabinose 5-phosphate + phosphoenolpyruvate + H2O = 3-deoxy-alpha-D-manno-2-octulosonate-8-phosphate + phosphate [RHEA:14053]
